Pathway: Exopolysaccharide biosynthesis - Latilactobacillus graminis
KEGG pathway lgm00543
Organism: Latilactobacillus graminis (Prokaryotes > Bacteria > Bacilli > Latilactobacillus)
Projected from a reference pathway through KEGG orthologs, so not all of it need apply to this organism.
Class: Metabolism > Glycan biosynthesis and metabolism

Extracellular polysaccharides or exopolysaccharides (EPS) are diverse macromolecules synthesized by microorganisms and secreted into the surrounding environment. Major parts of biofilms for bacterial communities are formed by exopolysaccharides, such as colonic acid, alginate, Psl polysaccharide, poly-N-acetyl-glucosamine and vibrio polysaccharide. Other examples of EPSs include amylovoran and stewartan in plant-pathogenic bacteria, as well as industrially used xanthan.

Genes:
  LG542_03375: glycosyltransferase [K16703; EC 2.4.-.-]
  LG542_06780: undecaprenyl/decaprenyl-phosphate alpha-N-acetylglucosaminyl 1-phosphate transferase [K02851; EC 2.7.8.33, 2.7.8.35]
  LG542_07990: glycosyltransferase [K11936; EC 2.4.1.-]
